One subsystem of 1206729.4 (emmamglass/ProbioticsAndWomensHealth), a genome-scale metabolic model of Nocardia exalbida NBRC 100660: 9 reactions and 11 genes.
The model file names no subsystems; reactions are grouped by the subsystem or pathway that their identifiers have in BiGG, VMH, KEGG or MetaCyc, so a group may be only a fragment of its pathway.
Gene identifiers with a prefix, such as nbr:O3I_040030, appear to be sequence matches in KEGG and can belong to other species.

- Glycine => Iminoglycine + 2 H+ in the cytosol. glycine oxidase (EC 1.4.3.19), encoded by nbr:O3I_040030.
- Toxopyrimidine + 4-Methyl-5--2-hydroxyethyl-thiazole => H2O + Thiamin in the cytosol. Thiamin Hydrolase (EC 3.5.99.2), encoded by noz:DMB37_30555.
- Pyruvate + H+ + Glyceraldehyde3-phosphate => 1-deoxy-D-xylulose5-phosphate + CO2 in the cytosol. 1-Deoxy-D-Xylulose-5-Phosphate Synthase (EC 2.2.1.7), encoded by noz:DMB37_08230.
- ATP + Toxopyrimidine <=> ADP + H+ + 4-Amino-5-phosphomethyl-2-methylpyrimidine in the cytosol. Hydroxymethylpyrimidine Kinase (Phosphorylating) (EC 2.7.1.49), encoded by noz:DMB37_18640.
- 4-Amino-5-phosphomethyl-2-methylpyrimidine + ATP <=> 4-Amino-2-methyl-5-diphosphomethylpyrimidine + ADP in the cytosol. Hydroxymethylpyrimidine Phosphokinase (EC 2.7.4.7), encoded by noz:DMB37_18640.
- 4-Methyl-5--2-phosphoethyl-thiazole + H+ + 4-Amino-2-methyl-5-diphosphomethylpyrimidine <=> PPi + Thiamine phosphate in the cytosol. Tmp-Ppase (EC 2.5.1.3), encoded by noz:DMB37_18755.
- Thiamine phosphate + H2O => Thiamin + Phosphate + H+ in the cytosol. Rxnqt-4191.D (EC 3.1.3.-, 3.1.3.100, 3.1.3.2), encoded by nbr:O3I_000910 or llm:llmg_1854 or ncy:NOCYR_4321 or psuu:Psuf_007680.
- H2O + TPP <=> Phosphate + H+ + Thiamine phosphate in the cytosol. Thiamin Diphosphate Phosphohydrolase (EC 3.6.1.15), encoded by nbr:O3I_000910 or ncy:NOCYR_4321 or psuu:Psuf_007680.
- ATP + Thiamine phosphate => ADP + TPP in the cytosol. ATP:thiamin-phosphate phosphotransferase (EC 2.7.4.16), encoded by noz:DMB37_10525 or aac:Aaci_0368.

Subsystem: Thiamine metabolism